CWC22: predicted functional interactions
Reactome functional interaction network. Organism: Homo sapiens.

- CWC22 has a predicted functional interaction (classifier score) with ARGLU1 (0.91), HNRNPLL (0.88), LSM8 (0.90), PRPF39 (0.88), PRPF4 (0.92), PRPF40A (0.90), RBM25 (0.92), RBM39 (0.92), SCNM1 (0.89), SNRNP27 (0.94), SNRPA (0.93), THOC2 (0.91).